Amino acid metabolism > amino acid degradation > branched-chain amino acids > branched-chain alpha-keto acid dehydrogenase complex > lipoamide acyltransferase component E2
Solanum lycopersicum, MapMan bin assignment (MapMan store resource 539)

Identifier: 4.6.7.2.2
Parent bin: Amino acid metabolism > amino acid degradation > branched-chain amino acids > branched-chain alpha-keto acid dehydrogenase complex

Genes assigned to this bin (1):
- LOC101258692 (lipoamide acyltransferase component of branched-chain alpha-keto acid dehydrogenase complex, mitochondrial)
